One subsystem of phaeogem Chrysoparadoxa australica, a genome-scale metabolic model of Chrysoparadoxa australica: 3 reactions and 13 genes.

- L-tryptophan + H+ -> tryptamine + CO2 in the cytosol. L-Tryptophan decarboxy-lyase, encoded by (C_australica_Contig_9483_2_1 and C_australica_Contig_8763_1_1) or (C_australica_Contig_2016_1_1 and C_australica_Contig_471_10_1 and C_australica_Contig_471_9_1) or (C_australica_Contig_22198_1_1) or (C_australica_Contig_11980_2_1) or (C_australica_Contig_522_11_1) or (C_australica_Contig_3958_1_1).
- tryptamine + H2O + dioxygen -> ammonium + (indol-3-yl)acetaldehyde + hydrogen peroxide in the cytosol. Tryptamine:oxygen oxidoreductase(deaminating)(flavin-containing), encoded by (C_australica_Contig_8429_1_1) or (C_australica_Contig_77_14_15) or (C_australica_Contig_352_2_2).
- (indol-3-yl)acetaldehyde + dioxygen + H2O -> (indol-3-yl)acetate + hydrogen peroxide + H+ in the cytosol. indole-3-acetaldehyde:oxygen oxidoreductase, encoded by C_australica_Contig_3284_1_1.

Subsystem: L-tryptophan degradation VI (via tryptamine)